Biotin biosynthesis in Sanguibacteroides justesenii

Class: Cofactor biosynthesis. Proteins placed by automatic annotation (unreviewed entries).

Sub-pathway: 7,8-diaminononanoate from 8-amino-7-oxononanoate (SAM route)
Step 1 of 1: adenosylmethionine--8-amino-7-oxononanoate transaminase (EC 2.6.1.62). Genes: bioA (BA92_03430, A0A0C3MGC4)
  (8S)-8-amino-7-oxononanoate + S-adenosyl-L-methionine = S-adenosyl-4-methylsulfanyl-2-oxobutanoate + (7R,8S)-7,8-diammoniononanoate [RHEA:16861]

Sub-pathway: biotin from 7,8-diaminononanoate
Step 2 of 2: biotin synthase (EC 2.8.1.6). Genes: bioB (BA92_03425, A0A0C3NHC3)
  (4R,5S)-dethiobiotin + (sulfur carrier)-SH + 2 reduced [2Fe-2S]-[ferredoxin] + 2 S-adenosyl-L-methionine = (sulfur carrier)-H + biotin + 2 5'-deoxyadenosine + 2 L-methionine + 2 oxidized [2Fe-2S]-[ferredoxin] [RHEA:22060]
